One subsystem of 1917870.4 (emmamglass/ProbioticsAndWomensHealth), a genome-scale metabolic model of Clostridium pacaense: 4 reactions and 3 genes.
The model file names no subsystems; reactions are grouped by the subsystem or pathway that their identifiers have in BiGG, VMH, KEGG or MetaCyc, so a group may be only a fragment of its pathway.
Identifiers like psuu:Psuf_018500 are KEGG genes, often of other species, which seem to stand in for this genome's matching genes.

- 4-Methylmuconolactone => H+ + 3-Methyl-cis,cis-muconate in the cytosol. 4-Methylmuconolactone lyase (decyclizing) (EC 5.5.1.1, 5.5.1.7), encoded by psuu:Psuf_018500.
- 3-Methyl-cis,cis-muconate + H+ <=> 3-Methylmuconolactone in the cytosol. muconate cycloisomerase (EC 5.5.1.1), encoded by psuu:Psuf_018500.
- 2-Chloro-5-methyl-cis-dienelactone + H2O <=> 2-Chloro-5-methylmaleylacetate + H+ in the cytosol. Dienelactone Hydrolase (EC 3.1.1.45), encoded by lgl:AO203_08880 or thac:CSC3H3_06010.
- 3-Chloro-2-methylmaleylacetate + H+ => 3-Chloro-2-methyldienelactone + H2O in the cytosol. Dienelactone Hydrolase (EC 3.1.1.45), encoded by lgl:AO203_08880 or thac:CSC3H3_06010.

Subsystem: Toluene degradation